L-histidine biosynthesis in Botrytis fragariae

Class: Amino-acid biosynthesis. Proteins placed by automatic annotation (unreviewed entries).

Sub-pathway: L-histidine from 5-phospho-alpha-D-ribose 1-diphosphate
Step 1 of 9: ATP phosphoribosyltransferase (EC 2.4.2.17). Genes: Bfra_000531 (A0A8H6B398)
  1-(5-phospho-beta-D-ribosyl)-ATP + diphosphate = 5-phospho-alpha-D-ribose 1-diphosphate + ATP [RHEA:18473]
Step 3 of 9: phosphoribosyl-AMP cyclohydrolase (EC 3.5.4.19); phosphoribosyl-ATP diphosphatase (EC 3.6.1.31); histidinol dehydrogenase (EC 1.1.1.23). Genes: Bfra_008853 (A0A8H6AQV2)
  1-(5-phospho-beta-D-ribosyl)-5'-AMP + H2O = 1-(5-phospho-beta-D-ribosyl)-5-[(5-phospho-beta-D-ribosylamino)methylideneamino]imidazole-4-carboxamide [RHEA:20049]
  1-(5-phospho-beta-D-ribosyl)-ATP + H2O = 1-(5-phospho-beta-D-ribosyl)-5'-AMP + diphosphate + H(+) [RHEA:22828]
  L-histidinol + 2 NAD(+) + H2O = L-histidine + 2 NADH + 3 H(+) [RHEA:20641]
Step 4 of 9: 1-(5-phosphoribosyl)-5-[(5-phosphoribosylamino)methylideneamino]imidazole-4-carboxamide isomerase (EC 5.3.1.16). Genes: Bfra_005234 (A0A8H6AUK4)
  1-(5-phospho-beta-D-ribosyl)-5-[(5-phospho-beta-D-ribosylamino)methylideneamino]imidazole-4-carboxamide = 5-[(5-phospho-1-deoxy-D-ribulos-1-ylimino)methylamino]-1-(5-phospho-beta-D-ribosyl)imidazole-4-carboxamide [RHEA:15469]
Step 5 of 9: imidazole glycerol-phosphate synthase (EC 4.3.2.10); glutaminase (EC 3.5.1.2). Genes: Bfra_001314 (A0A8H6B039)
  5-[(5-phospho-1-deoxy-D-ribulos-1-ylimino)methylamino]-1-(5-phospho-beta-D-ribosyl)imidazole-4-carboxamide + L-glutamine = D-erythro-1-(imidazol-4-yl)glycerol 3-phosphate + 5-amino-1-(5-phospho-beta-D-ribosyl)imidazole-4-carboxamide + L-glutamate + H(+) [RHEA:24793]
  L-glutamine + H2O = L-glutamate + NH4(+) [RHEA:15889]
Step 6 of 9: imidazoleglycerol-phosphate dehydratase (EC 4.2.1.19). Genes: Bfra_006634 (A0A8H6B5G0)
  D-erythro-1-(imidazol-4-yl)glycerol 3-phosphate = 3-(imidazol-4-yl)-2-oxopropyl phosphate + H2O [RHEA:11040]
Step 8 of 9: histidinol-phosphatase (EC 3.1.3.15). Genes: Bfra_005833 (A0A8H6AS02)
  L-histidinol phosphate + H2O = L-histidinol + phosphate [RHEA:14465]
